Organism: Thiomonas bhubaneswarensis. Proteins placed by automatic annotation (unreviewed entries).

Sub-pathway: 7,8-dihydroneopterin triphosphate from GTP
Step 1 of 1: GTP cyclohydrolase I (EC 3.5.4.16). Genes: folE2 (Ga0061069_10139, A0A0K6HQ05), folE2 (Ga0061069_10863, A0A0K6I6W7), Ga0061069_109141 (A0A0K6I8X6)
  GTP + H2O = 7,8-dihydroneopterin 3'-triphosphate + formate + H(+) [RHEA:17473]

Pathway: 7,8-dihydroneopterin triphosphate biosynthesis (cofactor biosynthesis) in Thiomonas bhubaneswarensis.
